Selenocysteinyl-tRNA(Sec) biosynthesis in Candidatus Koribacter versatilis Ellin345

Class: Aminoacyl-tRNA biosynthesis. Proteins placed by automatic annotation (unreviewed entries).

Sub-pathway: L-seryl-tRNA(Sec) from L-serine and tRNA(Sec)
Step 1 of 1: serine--tRNA ligase (EC 6.1.1.11). Genes: serS (Acid345_0391, Q1IUQ4)
  tRNA(Ser) + L-serine + ATP = L-seryl-tRNA(Ser) + AMP + diphosphate + H(+) [RHEA:12292]
  tRNA(Sec) + L-serine + ATP = L-seryl-tRNA(Sec) + AMP + diphosphate + H(+) [RHEA:42580]

Sub-pathway: selenocysteinyl-tRNA(Sec) from L-seryl-tRNA(Sec) (bacterial route)
Step 1 of 1: L-seryl-tRNA(Sec) selenium transferase (EC 2.9.1.1). Genes: selA (Acid345_4521, Q1IHX9)
  L-seryl-tRNA(Sec) + selenophosphate + H(+) = L-selenocysteinyl-tRNA(Sec) + phosphate [RHEA:22728]
